Propanoate degradation in Legionella donaldsonii

Class: Organic acid metabolism. Proteins placed by automatic annotation (unreviewed entries).

Member: aconitate hydratase (EC 4.2.1.3); 2-methylcitrate dehydratase (EC 4.2.1.79). Genes: prpD (NCTC13292_01524, A0A378J3P3)
  citrate = D-threo-isocitrate [RHEA:10336]
  (2S,3S)-2-methylcitrate = 2-methyl-cis-aconitate + H2O [RHEA:17725]
Member: methylisocitrate lyase (EC 4.1.3.30). Genes: prpB (NCTC13292_01522, A0A378J515)
  (2S,3R)-3-hydroxybutane-1,2,3-tricarboxylate = pyruvate + succinate [RHEA:16809]
